Gut microbiome atlas model msp_0685: Fatty acid biosynthesis
Organism: unclassified Clostridiales 2 (metagenomic species pangenome msp_0685)
30 reactions.
The model file names no subsystems; reactions are grouped by the subsystem or pathway that their identifiers have in BiGG, VMH, KEGG or MetaCyc, so a group may be only a fragment of its pathway.

reaction | equation | compartment | EC | gene rule | PMID
Acetyl-CoA:carbon-dioxide ligase (ADP-forming) | ATP + Acetyl-CoA + H2CO3 ⇌ ADP + Phosphate + H+ + Malonyl-CoA | cytosol | 6.4.1.2 | - | -
Palmitate:CoA ligase (AMP-forming) | ATP + CoA + H+ + Palmitate → PPi + AMP + Palmitoyl-CoA | cytosol | 6.2.1.3 | - | -
Butyryl-[acyl-carrier protein]:malonyl-CoA | NADH + H+ + But-2-enoyl-[acyl-carrier protein] → NAD + Butyryl-ACP | cytosol | 1.3.1.9, 2.3.1.86 | - | -
butyryl-[acyl-carrier protein]:malonyl-[acyl-carrier-protein] | H+ + Butyryl-ACP + Malonyl-acyl-carrierprotein- → CO2 + 3-Oxohexanoyl-[acp] + ACP | cytosol | 2.3.1.41, 2.3.1.85, 2.3.1.86, 2.3.1.179, 2.3.1.180 | - | -
(3R)-3-Hydroxyhexanoyl-[acyl-carrier-protein]:NADP+ oxidoreductase | NADPH + H+ + 3-Oxohexanoyl-[acp] → NADP + D-3-Hydroxyhexanoyl-[acp] | cytosol | 1.1.1.100, 2.3.1.85, 2.3.1.86 | - | -
Tetradecanoyl-[acyl-carrier protein]:malonyl-CoA | NADH + H+ + (2E)-Tetradecenoyl-[acp] → NAD + Myristoyl-ACP | cytosol | 1.3.1.9, 2.3.1.86 | - | -
Tetradecanoyl-[acyl-carrier protein]:malonyl-[acyl-carrier-protein] | H+ + Myristoyl-ACP + Malonyl-acyl-carrierprotein- → CO2 + 3-oxohexadecanoyl-acp + ACP | cytosol | 2.3.1.41, 2.3.1.85, 2.3.1.86, 2.3.1.179, 2.3.1.180 | - | -
(3R)-3-Hydroxypalmitoyl-[acyl-carrier-protein]:NADP+ oxidoreductase | NADPH + H+ + 3-oxohexadecanoyl-acp → NADP + R-3-hydroxypalmitoyl-acyl-carrierprotein- | cytosol | 1.1.1.100, 2.3.1.85, 2.3.1.86 | - | -
Dodecanoyl-[acyl-carrier protein]:malonyl-CoA | NADH + H+ + (2E)-Dodecenoyl-[acp] → NAD + Dodecanoyl-ACP | cytosol | 1.3.1.9, 2.3.1.86 | - | -
dodecanoyl-[acyl-carrier-protein]:malonyl-[acyl-carrier-protein] | H+ + Dodecanoyl-ACP + Malonyl-acyl-carrierprotein- → CO2 + 3-oxotetradecanoyl-acp + ACP | cytosol | 2.3.1.41, 2.3.1.85, 2.3.1.86, 2.3.1.179, 2.3.1.180 | - | -
(3R)-3-Hydroxytetradecanoyl-[acyl-carrier-protein]:NADP+ | NADPH + H+ + 3-oxotetradecanoyl-acp → NADP + HMA | cytosol | 1.1.1.100, 2.3.1.85, 2.3.1.86 | - | -
Dodecanoyl-[acyl-carrier-protein] hydrolase | H2O + Dodecanoyl-ACP → H+ + ddca + ACP | cytosol | 3.1.2.21, 3.1.2.14 | - | -
Octanoyl-[acyl-carrier protein]:malonyl-CoA | NADH + H+ + (2E)-Octenoyl-[acp] → NAD + Octanoyl-ACP | cytosol | 1.3.1.9, 2.3.1.86 | - | -
Octanoyl-[acyl-carrier protein]:malonyl-[acyl-carrier-protein] | H+ + Octanoyl-ACP + Malonyl-acyl-carrierprotein- → CO2 + 3-oxodecanoyl-acp + ACP | cytosol | 2.3.1.41, 2.3.1.85, 2.3.1.86, 2.3.1.179, 2.3.1.180 | - | -
(3R)-3-Hydroxydecanoyl-[acyl-carrier-protein]:NADP+ oxidoreductase | NADPH + H+ + 3-oxodecanoyl-acp → NADP + (R)-3-Hydroxydecanoyl-[acyl-carrier protein] | cytosol | 1.1.1.100, 2.3.1.85, 2.3.1.86 | - | -
fatty-acyl-ACP hydrolase | H2O + Octanoyl-ACP → H+ + octanoate + ACP | cytosol | 3.1.2.14, 3.1.2.- | - | -
Hexanoyl-[acyl-carrier protein]:malonyl-CoA | NADH + H+ + (2E)-Hexenoyl-[acp] → NAD + Hexanoyl-ACP | cytosol | 1.3.1.9, 2.3.1.86 | - | -
hexanoyl-[acyl-carrier protein]:malonyl-[acyl-carrier-protein] | H+ + Hexanoyl-ACP + Malonyl-acyl-carrierprotein- → CO2 + 3-oxooctanoyl-acp + ACP | cytosol | 2.3.1.41, 2.3.1.85, 2.3.1.86, 2.3.1.179, 2.3.1.180 | - | -
(3R)-3-Hydroxyoctanoyl-[acyl-carrier-protein]:NADP+ oxidoreductase | NADPH + H+ + 3-oxooctanoyl-acp → NADP + (R)-3-Hydroxyoctanoyl-[acyl-carrier protein] | cytosol | 1.1.1.100, 2.3.1.85, 2.3.1.86 | - | -
Decanoyl-[acyl-carrier protein]:malonyl-CoA | NADH + H+ + (2E)-Decenoyl-[acp] → NAD + Decanoyl-ACP | cytosol | 1.3.1.9, 2.3.1.86 | - | -
Decanoyl-[acyl-carrier protein]:malonyl-[acyl-carrier-protein] | H+ + Decanoyl-ACP + Malonyl-acyl-carrierprotein- → CO2 + 3-oxododecanoyl-acp + ACP | cytosol | 2.3.1.41, 2.3.1.85, 2.3.1.86, 2.3.1.179, 2.3.1.180 | - | -
(3R)-3-Hydroxydodecanoyl-[acyl-carrier-protein]:NADP+ oxidoreductase | NADPH + H+ + 3-oxododecanoyl-acp → NADP + D-3-Hydroxydodecanoyl-[acp] | cytosol | 1.1.1.100, 2.3.1.85, 2.3.1.86 | - | -
fatty-acyl-ACP hydrolase | H2O + Decanoyl-ACP → H+ + Decanoate + ACP | cytosol | 3.1.2.14, 3.1.2.- | - | -
Hexadecanoyl-[acyl-carrier protein]:malonyl-CoA | NADH + H+ + (2E)-Hexadecenoyl-[acp] → NAD + hexadecanoyl-acp | cytosol | 1.3.1.9, 2.3.1.86 | - | -
(3R)-3-Hydroxybutanoyl-[acyl-carrier protein]:NADP+ oxidoreductase | NADP + (R)-3-Hydroxybutanoyl-[acyl-carrier protein] ⇌ NADPH + H+ + Acetoacetyl-ACP | cytosol | 1.1.1.100, 2.3.1.85, 2.3.1.86 | - | -
Acyl-[acyl-carrier-protein]:malonyl-[acyl-carrier-protein] | H+ + Malonyl-acyl-carrierprotein- + Acetyl-ACP → CO2 + Acetoacetyl-ACP + ACP | cytosol | 2.3.1.41, 2.3.1.85, 2.3.1.86, 2.3.1.179, 2.3.1.180 | - | -
Oleoyl-[acyl-carrier-protein] hydrolase | H2O + Octadecenoyl-ACP → H+ + Oleate + ACP | cytosol | 3.1.2.14 | - | -
3oxoacyl-acp reductase (c18:0) | NADPH + H+ + 3-Oxostearoyl-[acp] → NADP + 3-Hydroxystearoyl-[acp] | cytosol | 1.1.1.100 | - | -
rxn07579 | NADH + H+ + (2E)-Octadecenoyl-[acp] → NAD + Stearoyl-[acyl-carrier protein] | cytosol | 1.3.1.- | - | -
fatty-acyl-ACP hydrolase | H2O + Octadecanoyl-ACP → H+ + ocdca + ACP | cytosol | 3.1.2.14 | - | -